Organism: Chromobacterium violaceum. Proteins placed by automatic annotation (unreviewed entries).

Member: cysteine desulfurase (EC 2.8.1.7). Genes: iscS (CBW21_09595, A0A202BBQ1)
  (sulfur carrier)-H + L-cysteine = (sulfur carrier)-SH + L-alanine [RHEA:43892]

Pathway: iron-sulfur cluster biosynthesis (cofactor biosynthesis) in Chromobacterium violaceum.
